# Valine, leucine and isoleucine degradation - Planktothrix agardhii
KEGG pathway pagh00280
Organism: Planktothrix agardhii (Prokaryotes > Bacteria > Cyanobacteriota > Planktothrix)
Projected from a reference pathway through KEGG orthologs, so not all of it need apply to this organism.
Class: Metabolism > Amino acid metabolism

[Reactions]
  L-Leucine <=> 4-Methyl-2-oxopentanoate. L-Leucine + 2-Oxoglutarate <=> 4-Methyl-2-oxopentanoate + L-Glutamate (R01090, EC 2.6.1.42). Catalysed by branched-chain amino acid aminotransferase: NIES204_35930.
  Enzyme N6-(dihydrolipoyl)lysine => Enzyme N6-(lipoyl)lysine. Enzyme N6-(dihydrolipoyl)lysine + NAD+ <=> Enzyme N6-(lipoyl)lysine + NADH + H+ (R07618, EC 1.8.1.4). Catalysed by dihydrolipoyl dehydrogenase: lpdA (NIES204_40740).
  (S)-3-Hydroxyisobutyrate <=> (S)-Methylmalonate semialdehyde. (S)-3-Hydroxyisobutyrate + NAD+ <=> (S)-Methylmalonate semialdehyde + NADH + H+ (R05066, EC 1.1.1.31). Catalysed by 3-hydroxyisobutyrate dehydrogenase: NIES204_03310, NIES204_10510.
  (S)-Methylmalonate semialdehyde => Methylmalonate. (S)-Methylmalonate semialdehyde + NAD+ + H2O <=> Methylmalonate + NADH + H+ (R03869, EC 1.2.1.3). Catalysed by aldehyde dehydrogenase (NAD+): NIES204_36740.
  L-Valine <=> 3-Methyl-2-oxobutanoic acid. L-Valine + 2-Oxoglutarate <=> 3-Methyl-2-oxobutanoic acid + L-Glutamate (R01214, EC 2.6.1.42). Catalysed by branched-chain amino acid aminotransferase: NIES204_35930.
  2-Methyl-3-oxopropanoate => Propanoyl-CoA. 2-Methyl-3-oxopropanoate + CoA + NAD+ <=> Propanoyl-CoA + CO2 + NADH + H+ (R00922, EC 1.2.1.27). Catalysed by malonate-semialdehyde dehydrogenase (acetylating) / methylmalonate-semialdehyde dehydrogenase: NIES204_34010.
  L-Isoleucine <=> (S)-3-Methyl-2-oxopentanoic acid. L-Isoleucine + 2-Oxoglutarate <=> (S)-3-Methyl-2-oxopentanoic acid + L-Glutamate (R02199, EC 2.6.1.42). Catalysed by branched-chain amino acid aminotransferase: NIES204_35930.

[Compounds on the reference map, across all species]
Acetyl-CoA; Thiamin diphosphate; Succinyl-CoA; Propanoyl-CoA; L-Leucine; 3-Methyl-2-oxobutanoic acid; Acetoacetate; L-Valine; 4-Methyl-2-oxopentanoate; Acetoacetyl-CoA; 2-Methyl-3-oxopropanoate; (S)-3-Hydroxy-3-methylglutaryl-CoA; L-Isoleucine; 2-Methylpropanoyl-CoA; (S)-3-Methyl-2-oxopentanoic acid; (S)-Methylmalonyl-CoA; (R)-3-Amino-2-methylpropanoate; (R)-Methylmalonyl-CoA; Methylmalonate; 3-Methylbutanoyl-CoA; 3-Methylcrotonyl-CoA; 3-Methylglutaconyl-CoA; L-3-Aminoisobutanoate; 2-Methylacetoacetyl-CoA; 2-Methylbut-2-enoyl-CoA; 2-Methylprop-2-enoyl-CoA; (2S,3S)-3-Hydroxy-2-methylbutanoyl-CoA; Branched chain fatty acid; 3-Hydroxyisovaleryl-CoA; (S)-3-Hydroxyisobutyryl-CoA; (S)-3-Hydroxyisobutyrate; (S)-Methylmalonate semialdehyde; Enzyme N6-(lipoyl)lysine; Enzyme N6-(dihydrolipoyl)lysine; 3-Methyl-1-hydroxybutyl-ThPP; [Dihydrolipoyllysine-residue (2-methylpropanoyl)transferase] S-(3-methylbutanoyl)dihydrolipoyllysine; 2-Methyl-1-hydroxypropyl-ThPP; [Dihydrolipoyllysine-residue (2-methylpropanoyl)transferase] S-(2-methylpropanoyl)dihydrolipoyllysine; 2-Methyl-1-hydroxybutyl-ThPP; [Dihydrolipoyllysine-residue (2-methylpropanoyl)transferase] S-(2-methylbutanoyl)dihydrolipoyllysine; (S)-2-Methylbutanoyl-CoA; 3-Hydroxyisovalerate

[Related pathways]
  Citrate cycle (TCA cycle); Pyrimidine metabolism; Valine, leucine and isoleucine biosynthesis; Propanoate metabolism; Terpenoid backbone biosynthesis
